MapMan bin: RNA biosynthesis > transcriptional regulation > transcription factor (GeBP)
Species: Phyllostachys edulis
Database: MapMan bin assignment (PLAZA 5.0)
Identifier: 15.5.28
Parent bin: RNA biosynthesis > transcriptional regulation

Genes assigned to this bin (14):
PH02Gene02436, PH02Gene08801, PH02Gene47940, PH02Gene43088, PH02Gene39124, PH02Gene02507, PH02Gene36719, PH02Gene21669, PH02Gene37008, PH02Gene28971, PH02Gene07721, PH02Gene13915, PH02Gene22085, PH02Gene38699
